# Protein translocation > nucleus > nucleocytoplasmic transport > RanGDP-specific nuclear import factor (NTF2)

Organism: Setaria italica
Source: MapMan bin assignment (PLAZA 5.0)

Genes assigned to this bin (3):
- Seita.6G223900
- Seita.2G266800
- Seita.5G344300

Identifier: 23.5.1.6
Parent bin: Protein translocation > nucleus > nucleocytoplasmic transport
